# Ascorbate and aldarate metabolism - Sphingomonas changnyeongensis
KEGG pathway schy00053
Organism: Sphingomonas changnyeongensis (Prokaryotes > Bacteria > Alphaproteobacteria > Sphingomonas)
Derived from the reference map by orthology, which does not show that the pathway is active here.
Class: Metabolism > Carbohydrate metabolism

[UDP-GlcA/GalA biosynthesis, UDP-Glc => UDP-GlcA => UDP-GalA (module M00999, complete in this genome)]
1) UDP-glucose => UDP-glucuronate. UDP-glucose + H2O + 2 NAD+ <=> UDP-glucuronate + 2 NADH + 2 H+ (R00286, EC 1.1.1.22). Catalysed by UDPglucose 6-dehydrogenase: GVO57_01775.
2) UDP-glucuronate <=> UDP-D-galacturonate (R01385, EC 5.1.3.6). Catalysed by UDP-glucuronate 4-epimerase: GVO57_10095.

[Further reactions]
L-Gulonate <=> L-Gulono-1,4-lactone. L-Gulono-1,4-lactone + H2O <=> L-Gulonate (R02933, EC 3.1.1.17). Catalysed by gluconolactonase: GVO57_11470.
D-Glucuronolactone <=> D-Glucarate. D-Glucuronolactone + NAD+ + 2 H2O <=> D-Glucarate + NADH + H+ (R02957, EC 1.2.1.3). Catalysed by aldehyde dehydrogenase (NAD+): GVO57_08870.
2,5-Dioxopentanoate <=> 2-Oxoglutarate. 2,5-Dioxopentanoate + NADP+ + H2O <=> 2-Oxoglutarate + NADPH + H+ (R00264, EC 1.2.1.3). Catalysed by aldehyde dehydrogenase (NAD+): GVO57_08870.

[Modules complete in this genome]
UDP-GlcA/GalA biosynthesis, UDP-Glc => UDP-GlcA => UDP-GalA (M00999)
